Organism: Salvia bowleyana
Source: MapMan bin assignment (PLAZA 5.0)

Genes assigned to this bin (1):
- SalBow7G2237

MapMan bin: Cell cycle organisation > mitosis and meiosis > meiotic recombination > meiotic double strand break processing > ssDNA endonuclease (COM1/SAE2)
Identifier: 13.3.5.3.3
Parent bin: Cell cycle organisation > mitosis and meiosis > meiotic recombination > meiotic double strand break processing
